A KEGG organism pathway
Organism: Couchioplanes caeruleus (Prokaryotes > Bacteria > Actinomycetota > Couchioplanes)
Genes are placed on KEGG's reference pathway by orthology. The organism may not use every step.

[Reactions]
* 2-Oxo-3-hydroxy-4-phosphobutanoate <=> O-Phospho-4-hydroxy-L-threonine. O-Phospho-4-hydroxy-L-threonine + 2-Oxoglutarate <=> 2-Oxo-3-hydroxy-4-phosphobutanoate + L-Glutamate (R05085, EC 2.6.1.52). Catalysed by phosphoserine aminotransferase: serC (COUCH_37385).
* Pyridoxine phosphate => Pyridoxal phosphate. Pyridoxine phosphate + Oxygen <=> Hydrogen peroxide + Pyridoxal phosphate (R00278, EC 1.4.3.5). Catalysed by pyridoxamine 5'-phosphate oxidase: pdxH (COUCH_37375).
* D-Ribose 5-phosphate + D-Glyceraldehyde 3-phosphate + L-Glutamine => Pyridoxal phosphate. D-Ribose 5-phosphate + D-Glyceraldehyde 3-phosphate + L-Glutamine <=> Pyridoxal phosphate + L-Glutamate + 3 H2O + Orthophosphate (R10089, EC 4.3.3.6). Catalysed by pyridoxal 5'-phosphate synthase pdxS subunit: pdxS (COUCH_13055); pyridoxal 5'-phosphate synthase pdxT subunit: pdxT (COUCH_13060).
* O-Phospho-4-hydroxy-L-threonine => 4-Hydroxy-L-threonine. O-Phospho-4-hydroxy-L-threonine + H2O <=> 4-Hydroxy-L-threonine + Orthophosphate (R05086, EC 4.2.3.1). Catalysed by threonine synthase: thrC (COUCH_07045), COUCH_25130.
* Pyridoxal => Pyridoxal phosphate. ATP + Pyridoxal <=> ADP + Pyridoxal phosphate (R00174, EC 2.7.1.35). Catalysed by pyridoxine kinase: pdxY (COUCH_27310).
* Pyridoxine <=> Pyridoxal. Pyridoxine + Oxygen <=> Pyridoxal + Hydrogen peroxide (R01711, EC 1.4.3.5). Catalysed by pyridoxamine 5'-phosphate oxidase: pdxH.
* Pyridoxine => Pyridoxine phosphate. ATP + Pyridoxine <=> ADP + Pyridoxine phosphate (R01909, EC 2.7.1.35). Catalysed by pyridoxine kinase: pdxY.
* Pyridoxamine phosphate => Pyridoxal phosphate. Pyridoxamine phosphate + H2O + Oxygen <=> Pyridoxal phosphate + Ammonia + Hydrogen peroxide (R00277, EC 1.4.3.5). Catalysed by pyridoxamine 5'-phosphate oxidase: pdxH.
* Pyridoxamine <=> Pyridoxal. Pyridoxamine + H2O + Oxygen <=> Pyridoxal + Ammonia + Hydrogen peroxide (R01710, EC 1.4.3.5). Catalysed by pyridoxamine 5'-phosphate oxidase: pdxH.
* Pyridoxamine => Pyridoxamine phosphate. ATP + Pyridoxamine <=> ADP + Pyridoxamine phosphate (R02493, EC 2.7.1.35). Catalysed by pyridoxine kinase: pdxY.

The pathway described above: Vitamin B6 metabolism - Couchioplanes caeruleus
KEGG pathway ccaz00750
Class: Metabolism > Metabolism of cofactors and vitamins

[Modules complete in this genome]
* Pyridoxal phosphate biosynthesis, R5P + glyceraldehyde-3P + glutamine => pyridoxal-P (M00916)
